Leading strand synthesis

Organism: Cicer arietinum
Source: Plant Reactome R-CAR-9675815

Inferred computationally, by protein orthology, from the curated rice pathway; names of forms and residue numbers follow that pathway's proteins.

Part of: DNA strand Elongation

Steps in order:

1. Binding of RFC
RNA primer:origin duplex:DNA primer + RFC heteropentamer => RFC heteropentamer:RNA primer:DNA primer:origin duplex
Takes place in: nucleoplasm
Where:
  RNA primer:origin duplex:DNA primer = complex of DNA primer, RNA primer:origin duplex:DNA polymerase alpha:primase complex
  RNA primer:origin duplex:DNA polymerase alpha:primase complex = complex of RNA primer, origin of replication, DNA polymerase alpha:primase
  DNA polymerase alpha:primase = complex of Ca_02160, Ghost homologue of POLA2, Ghost homologue of POLA3, Ghost homologue of POLA4
  RFC heteropentamer = complex of Ca_15214, Ca_03871, Ca_12659, Ca_08742, Homologues of RFC5
  Homologues of RFC5 = any of Ca_14433, Ca_16801
  RFC heteropentamer:RNA primer:DNA primer:origin duplex = complex of RFC heteropentamer, RNA primer:origin duplex:DNA primer
Follows, from another pathway: Synthesis of 20 nucelotide primer at origin (in DNA replication Initiation)
Leads to: step 2

2. Formation of sliding clamp
RFC heteropentamer:RNA primer:DNA primer:origin duplex + PCNA homotrimer + ATP => ADP + RFC heteropentamer:RNA primer:DNA primer:origin duplex:PCNA homotrimer
Takes place in: nucleoplasm
Where:
  PCNA homotrimer = complex of 3 Ca_15583
  RFC heteropentamer:RNA primer:DNA primer:origin duplex:PCNA homotrimer = complex of RFC heteropentamer, RNA primer:origin duplex:DNA primer, PCNA homotrimer
Leads to: step 3

3. Dissociation of RFC after sliding clamp formation
RFC heteropentamer:RNA primer:DNA primer:origin duplex:PCNA homotrimer => RFC heteropentamer + RNA primer:DNA primer:origin duplex:PCNA homotrimer
Takes place in: nucleoplasm
Where:
  RNA primer:DNA primer:origin duplex:PCNA homotrimer = complex of RNA primer:origin duplex:DNA primer, PCNA homotrimer
Leads to: step 4

4. Formation of Processive complex
RNA primer:DNA primer:origin duplex:PCNA homotrimer + DNA polymerase delta tetramer => Processive complex
Takes place in: nucleoplasm
Where:
  DNA polymerase delta tetramer = complex of Ca_04212, Ca_07311, Ghost homologue of POLD3, Ghost homologue of POLD4
  Processive complex = complex of DNA polymerase delta tetramer, RNA primer:DNA primer:origin duplex:PCNA homotrimer
Leads on, in another pathway, to: Formation of Okazaki fragments (in Lagging strand synthesis)

Genes (10): Ca_02160, Ca_03871, Ca_04212, Ca_07311, Ca_08742, Ca_12659, Ca_14433, Ca_15214, Ca_15583, Ca_16801